Gut microbiome atlas model msp_1997: Thiamine metabolism
Organism: unclassified Ruminococcaceae (metagenomic species pangenome msp_1997)
9 reactions.
The model file names no subsystems; reactions are grouped by the subsystem or pathway that their identifiers have in BiGG, VMH, KEGG or MetaCyc, so a group may be only a fragment of its pathway.

- ATP + Toxopyrimidine -> ADP + 4-Amino-5-phosphomethyl-2-methylpyrimidine in the cytosol. ATP:4-amino-5-hydroxymethyl-2-methylpyrimidine 5-phosphotransferase (EC 2.7.1.49), no gene assigned.
- ATP + 4-Amino-5-phosphomethyl-2-methylpyrimidine <-> ADP + 4-Amino-2-methyl-5-diphosphomethylpyrimidine in the cytosol. ATP:4-amino-2-methyl-5-phosphomethylpyrimidine phosphotransferase (EC 2.7.4.7), no gene assigned.
- H+ + 4-Methyl-5--2-phosphoethyl-thiazole + 4-Amino-2-methyl-5-diphosphomethylpyrimidine <-> PPi + Thiamine phosphate in the cytosol. 2-Methyl-4-amino-5-hydroxymethylpyrimidine-diphosphate:4-methyl-5- (EC 2.5.1.3), no gene assigned.
- H2O + Thiamine phosphate -> Phosphate + H+ + Thiamin in the cytosol. thiamin phosphatase, extracellular (EC 3.1.3.-, 3.1.3.2), no gene assigned.
- ATP + Thiamin -> AMP + TPP in the cytosol. ATP:thiamin pyrophosphotransferase (EC 2.7.6.2), no gene assigned.
- H2O + TPP -> Phosphate + H+ + Thiamine phosphate in the cytosol. Thiamin diphosphate phosphohydrolase (EC 3.6.1.15), no gene assigned.
- ATP + TPP <-> ADP + Thiamin triphosphate in the cytosol. ATP:thiamin pyrophosphotransferase (EC 2.7.4.15, 2.7.6.2), no gene assigned.
- Pyruvate + H+ + Glyceraldehyde3-phosphate -> CO2 + 1-deoxy-D-xylulose5-phosphate in the cytosol. 1-Deoxy-D-xylulose-5-phosphate pyruvate-lyase (carboxylating) (EC 2.2.1.7), no gene assigned.
- L-Cysteine + C15811 <-> L-Alanine + C15812 in the cytosol. L-cysteine:[ThiI] sulfurtransferase (EC 2.8.1.7), no gene assigned.